Succinyl-CoA degradation in Botrytis paeoniae

Class: Ketone metabolism. Proteins placed by automatic annotation (unreviewed entries).

Sub-pathway: acetoacetyl-CoA from succinyl-CoA
Step 1 of 1: 3-oxoacid CoA-transferase (EC 2.8.3.5). Genes: BPAE_0133g00030 (A0A4Z1FG82), BPAE_0056g00020 (A0A4Z1FXZ1)
  a 3-oxo acid + succinyl-CoA = a 3-oxoacyl-CoA + succinate [RHEA:24564]
